Organism: Ramlibacter humi. Proteins placed by automatic annotation (unreviewed entries).

Sub-pathway: D-ribose 5-phosphate from D-ribulose 5-phosphate (non-oxidative stage)
Step 1 of 1: ribose-5-phosphate isomerase (EC 5.3.1.6). Genes: rpiA (EZ216_04935, A0A4Z0CDU1)
  aldehydo-D-ribose 5-phosphate = D-ribulose 5-phosphate [RHEA:14657]

Sub-pathway: D-glyceraldehyde 3-phosphate and beta-D-fructose 6-phosphate from D-ribose 5-phosphate and D-xylulose 5-phosphate (non-oxidative stage)
Step 2 of 3: transaldolase (EC 2.2.1.2). Genes: tal (EZ216_07780, A0A4Z0BWG7)
  D-sedoheptulose 7-phosphate + D-glyceraldehyde 3-phosphate = D-erythrose 4-phosphate + beta-D-fructose 6-phosphate [RHEA:17053]

Sub-pathway: D-ribulose 5-phosphate from D-glucose 6-phosphate (oxidative stage)
Step 1 of 3: glucose-6-phosphate dehydrogenase (NADP(+)) (EC 1.1.1.49); glucose-6-phosphate dehydrogenase [NAD(P)(+)] (EC 1.1.1.363). Genes: zwf (EZ216_07775, A0A4Z0BXY7)
  D-glucose 6-phosphate + NADP(+) = 6-phospho-D-glucono-1,5-lactone + NADPH + H(+) [RHEA:15841]
Step 3 of 3: phosphogluconate dehydrogenase (NADP(+)-dependent, decarboxylating) (EC 1.1.1.44). Genes: gndA (EZ216_20865, A0A4Z0BC87)
  6-phospho-D-gluconate + NADP(+) = D-ribulose 5-phosphate + CO2 + NADPH [RHEA:10116]

Pathway: pentose phosphate pathway (carbohydrate degradation) in Ramlibacter humi.
